Organism: Sulfurospirillum diekertiae. Proteins placed by automatic annotation (unreviewed entries).

Sub-pathway: IMP from 5-formamido-1-(5-phospho-D-ribosyl)imidazole-4-carboxamide
Step 1 of 1: IMP cyclohydrolase (EC 3.5.4.10); phosphoribosylaminoimidazolecarboxamide formyltransferase (EC 2.1.2.3). Genes: purH (Sdiek1_1895, A0A1Y0HNV5)
  IMP + H2O = 5-formamido-1-(5-phospho-D-ribosyl)imidazole-4-carboxamide [RHEA:18445]
  (6R)-10-formyltetrahydrofolate + 5-amino-1-(5-phospho-beta-D-ribosyl)imidazole-4-carboxamide = 5-formamido-1-(5-phospho-D-ribosyl)imidazole-4-carboxamide + (6S)-5,6,7,8-tetrahydrofolate [RHEA:22192]

Sub-pathway: N(1)-(5-phospho-D-ribosyl)glycinamide from 5-phospho-alpha-D-ribose 1-diphosphate
Step 1 of 2: amidophosphoribosyltransferase (EC 2.4.2.14). Genes: purF (Sdiek1_0208, A0A1Y0HH18)
  5-phospho-beta-D-ribosylamine + L-glutamate + diphosphate = 5-phospho-alpha-D-ribose 1-diphosphate + L-glutamine + H2O [RHEA:14905]
Step 2 of 2: phosphoribosylamine--glycine ligase (EC 6.3.4.13). Genes: purD (Sdiek1_0718, A0A1Y0HIG3)
  5-phospho-beta-D-ribosylamine + glycine + ATP = N(1)-(5-phospho-beta-D-ribosyl)glycinamide + ADP + phosphate + H(+) [RHEA:17453]

Sub-pathway: N(2)-formyl-N(1)-(5-phospho-D-ribosyl)glycinamide from N(1)-(5-phospho-D-ribosyl)glycinamide (10-formyl THF route)
Step 1 of 1: phosphoribosylglycinamide formyltransferase 1 (EC 2.1.2.2). Genes: purN (Sdiek1_2779, A0A1Y0HP84)
  N(1)-(5-phospho-beta-D-ribosyl)glycinamide + (6R)-10-formyltetrahydrofolate = N(2)-formyl-N(1)-(5-phospho-beta-D-ribosyl)glycinamide + (6S)-5,6,7,8-tetrahydrofolate + H(+) [RHEA:15053]

Sub-pathway: N(2)-formyl-N(1)-(5-phospho-D-ribosyl)glycinamide from N(1)-(5-phospho-D-ribosyl)glycinamide (formate route)
Step 1 of 1: phosphoribosylglycinamide formyltransferase 2 (EC 6.3.1.21). Genes: purT (Sdiek1_2464, A0A1Y0HQJ0)
  N(1)-(5-phospho-beta-D-ribosyl)glycinamide + formate + ATP = N(2)-formyl-N(1)-(5-phospho-beta-D-ribosyl)glycinamide + ADP + phosphate + H(+) [RHEA:24829]

Sub-pathway: 5-amino-1-(5-phospho-D-ribosyl)imidazole from N(2)-formyl-N(1)-(5-phospho-D-ribosyl)glycinamide
Step 1 of 2: phosphoribosylformylglycinamidine synthase (EC 6.3.5.3). Genes: purL (Sdiek1_1907, A0A1Y0HNB3), purL (Sdiek1_1906, A0A1Y0HNZ9), purS (Sdiek1_1854, A0A1Y0HP82)
  N(2)-formyl-N(1)-(5-phospho-beta-D-ribosyl)glycinamide + L-glutamine + ATP + H2O = 2-formamido-N(1)-(5-O-phospho-beta-D-ribosyl)acetamidine + L-glutamate + ADP + phosphate + H(+) [RHEA:17129]
Step 1 of 2: phosphoribosylformylglycinamidine synthase (EC 6.3.5.3); glutaminase (EC 3.5.1.2). Genes: purQ (Sdiek1_1855, A0A1Y0HNR8)
  N(2)-formyl-N(1)-(5-phospho-beta-D-ribosyl)glycinamide + L-glutamine + ATP + H2O = 2-formamido-N(1)-(5-O-phospho-beta-D-ribosyl)acetamidine + L-glutamate + ADP + phosphate + H(+) [RHEA:17129]
  L-glutamine + H2O = L-glutamate + NH4(+) [RHEA:15889]
Step 2 of 2: phosphoribosylformylglycinamidine cyclo-ligase (EC 6.3.3.1). Genes: purM (Sdiek1_0103, A0A1Y0HGR7)
  2-formamido-N(1)-(5-O-phospho-beta-D-ribosyl)acetamidine + ATP = 5-amino-1-(5-phospho-beta-D-ribosyl)imidazole + ADP + phosphate + H(+) [RHEA:23032]

Sub-pathway: 5-amino-1-(5-phospho-D-ribosyl)imidazole-4-carboxylate from 5-amino-1-(5-phospho-D-ribosyl)imidazole (N5-CAIR route)
Step 2 of 2: 5-(carboxyamino)imidazole ribonucleotide mutase (EC 5.4.99.18). Genes: purE (Sdiek1_2123, A0A1Y0HMG4)
  5-carboxyamino-1-(5-phospho-D-ribosyl)imidazole + H(+) = 5-amino-1-(5-phospho-D-ribosyl)imidazole-4-carboxylate [RHEA:13193]

Sub-pathway: 5-amino-1-(5-phospho-D-ribosyl)imidazole-4-carboxamide from 5-amino-1-(5-phospho-D-ribosyl)imidazole-4-carboxylate
Step 1 of 2: phosphoribosylaminoimidazolesuccinocarboxamide synthase (EC 6.3.2.6). Genes: purC (Sdiek1_1853, A0A1Y0HLQ4)
  5-amino-1-(5-phospho-D-ribosyl)imidazole-4-carboxylate + L-aspartate + ATP = (2S)-2-[5-amino-1-(5-phospho-beta-D-ribosyl)imidazole-4-carboxamido]succinate + ADP + phosphate + 2 H(+) [RHEA:22628]
Step 2 of 2: adenylosuccinate lyase (EC 4.3.2.2). Genes: Sdiek1_0088 (A0A1Y0HGY6)
  (2S)-2-[5-amino-1-(5-phospho-beta-D-ribosyl)imidazole-4-carboxamido]succinate = 5-amino-1-(5-phospho-beta-D-ribosyl)imidazole-4-carboxamide + fumarate [RHEA:23920]
  N(6)-(1,2-dicarboxyethyl)-AMP = fumarate + AMP [RHEA:16853]

Sub-pathway: formate from 10-formyl-5,6,7,8-tetrahydrofolate
Step 1 of 1: formyltetrahydrofolate deformylase (EC 3.5.1.10). Genes: purU (Sdiek1_1973, A0A1Y0HM20)
  (6R)-10-formyltetrahydrofolate + H2O = (6S)-5,6,7,8-tetrahydrofolate + formate + H(+) [RHEA:19833]

Pathway: IMP biosynthesis via de novo pathway (purine metabolism) in Sulfurospirillum diekertiae.
